GMP biosynthesis in Apostichopus japonicus

Class: Purine metabolism. Proteins placed by automatic annotation (unreviewed entries).

Other members. Genes: BSL78_03908 (A0A2G8LG01)
